Pyridoxal 5'-phosphate salvage in Actinomarinicola tropica

Class: Cofactor metabolism. Proteins placed by automatic annotation (unreviewed entries).

Sub-pathway: pyridoxal 5'-phosphate from pyridoxine 5'-phosphate
Step 1 of 1: pyridoxal 5'-phosphate synthase (EC 1.4.3.5). Genes: pdxH (GH723_00550, A0A5Q2RA61)
  pyridoxine 5'-phosphate + O2 = pyridoxal 5'-phosphate + H2O2 [RHEA:15149]
  pyridoxamine 5'-phosphate + O2 + H2O = pyridoxal 5'-phosphate + H2O2 + NH4(+) [RHEA:15817]
